A KEGG organism pathway
Organism: Leptotrichia sp. oral taxon 498 (Prokaryotes > Bacteria > Fusobacteriota > Leptotrichia)
Projected from a reference pathway through KEGG orthologs, so not all of it need apply to this organism.

Genes:
BCB68_03345: tRNA-Met [K14230]
BCB68_03350: tRNA-Met [K14230]
BCB68_04305: tRNA-Met [K14230]
BCB68_00815: molecular chaperone DnaK [K04043]
BCB68_01185: hypothetical protein [K04043]
BCB68_01190: hypothetical protein [K04043]
BCB68_07655: chaperonin GroL [K04077; EC 5.6.1.7]

This pathway is Integrated stress response (ISR) signaling pathway - Leptotrichia sp. oral taxon 498.
KEGG pathway leq04156
Class: Cellular Processes > Cell growth and death
